Organism: Rubritalea profundi. Proteins placed by automatic annotation (unreviewed entries).

Sub-pathway: prephenate from chorismate
Step 1 of 1: chorismate mutase (EC 5.4.99.5); prephenate dehydratase (EC 4.2.1.51). Genes: BSZ32_16510 (A0A2S7U4I4)
  chorismate = prephenate [RHEA:13897]
  prephenate + H(+) = 3-phenylpyruvate + CO2 + H2O [RHEA:21648]

Pathway: prephenate biosynthesis (metabolic intermediate biosynthesis) in Rubritalea profundi.
